One subsystem of AGORA2 Escherichia coli ERR2221398, a genome-scale metabolic model of Escherichia coli ERR2221398, version 2.01: 3 reactions and 6 genes.

1. Superoxide Dismutase, EC 1.15.1.1
   2 H+ + 2 superoxide => Hydrogen peroxide + O2  (cytosol)
   Genes: ERR2221398.contigs.RAST.CDS.766 or ERR2221398.contigs.RAST.CDS.2663 or ERR2221398.contigs.RAST.CDS.2673

2. hydrogen peroxide reductase (thioredoxin), EC 1.11.1.7
   Hydrogen peroxide + Reduced thioredoxin => 2 H2O + Oxidized thioredoxin  (cytosol)
   Genes: ERR2221398.contigs.RAST.CDS.593

3. Hydrogen-Peroxide:Hydrogen-Peroxide Oxidoreductase Ec:1.11.1.6
   2 Hydrogen peroxide => 2 H2O + O2  (cytosol)
   Genes: ERR2221398.contigs.RAST.CDS.3279 or ERR2221398.contigs.RAST.CDS.3335

Subsystem: ROS detoxification